# Peroxisome - Agromyces intestinalis
KEGG pathway ail04146
Organism: Agromyces intestinalis (Prokaryotes > Bacteria > Actinomycetota > Agromyces)
Genes are placed on KEGG's reference pathway by orthology. The organism may not use every step.
Only part of this genome's gene assignments is listed here.
Class: Cellular Processes > Transport and catabolism

Peroxisomes are essential organelles that play a key role in redox signalling and lipid homeostasis. They contribute to many crucial metabolic processes such as fatty acid oxidation, biosynthesis of ether lipids and free radical detoxification. The biogenesis of peroxisomes starts with the early peroxins PEX3, PEX16 and PEX19 and proceeds via several steps. The import of membrane proteins into peroxisomes needs PEX19 for recognition, targeting and insertion via docking at PEX3. Matrix proteins in the cytosol are recognized by peroxisomal targeting signals (PTS) and transported to the docking complex at the peroxisomal membrane. Peroxisomes' deficiencies lead to severe and often fatal inherited peroxisomal disorders (PD). PDs are usually classified in two groups. The first group is disorders of peroxisome biogenesis which include Zellweger syndrome, and the second group is single peroxisomal enzyme deficiencies.

Genes:
* FLP10_11555: long-chain fatty acid--CoA ligase [K01897; EC 6.2.1.3]
* nudC (FLP10_14855): NAD+ diphosphatase [K03426; EC 3.6.1.22]
* FLP10_16935: superoxide dismutase [K04564; EC 1.15.1.1]
